Protein homeostasis > ubiquitin-proteasome system > ubiquitin-fold protein conjugation > RUB/NEDD8 conjugation (neddylation) > RUB ligase E3 activities > RUB ligase E3 protein (DCN1)
Lupinus albus, MapMan bin assignment (PLAZA 5.0)

Identifier: 19.2.2.3.4.2
Parent bin: Protein homeostasis > ubiquitin-proteasome system > ubiquitin-fold protein conjugation > RUB/NEDD8 conjugation (neddylation) > RUB ligase E3 activities

Genes assigned to this bin (2):
- Lalb_Chr20g0108471
- Lalb_Chr01g0015521
